Organism: Kitasatospora kifunensis. Proteins placed by automatic annotation (unreviewed entries).

Sub-pathway: FMN from riboflavin (ATP route)
Step 1 of 1: riboflavin kinase (EC 2.7.1.26); FAD synthase (EC 2.7.7.2). Genes: FHR34_002279 (A0A7W7R0Q4)
  riboflavin + ATP = FMN + ADP + H(+) [RHEA:14357]
  FMN + ATP + H(+) = FAD + diphosphate [RHEA:17237]

Pathway: FMN biosynthesis (cofactor biosynthesis) in Kitasatospora kifunensis.
